Pathway: Exopolysaccharide biosynthesis - Corynebacterium silvaticum
KEGG pathway csil00543
Organism: Corynebacterium silvaticum (Prokaryotes > Bacteria > Actinomycetota > Corynebacterium)
Derived from the reference map by orthology, which does not show that the pathway is active here.
Class: Metabolism > Glycan biosynthesis and metabolism

Genes
  CBE74_05105: undecaprenyl-phosphate alpha-N-acetylglucosaminyl 1-phosphate transferase [K02851; EC 2.7.8.33, 2.7.8.35]
  CBE74_09640: serine O-acetyltransferase [K00640; EC 2.3.1.30]
